Lactobacillus sp. 7_1_47FAA (Tjmoutinho/Lactobacillus): Porphyrin and chlorophyll metabolism
Organism: Lactobacillus sp.
18 reactions and 4 genes.
The model file names no subsystems; reactions are grouped by the subsystem or pathway that their identifiers have in BiGG, VMH, KEGG or MetaCyc, so a group may be only a fragment of its pathway.

- 2 H+ + Cobalt-precorrin 8 <=> Cobyrinate in the cytosol. precorrin-8X methylmutase (EC 5.4.1.2, 5.4.99.60), encoded by 665945_._3_._peg_._425.
- 2 H2O + 2 ATP + 2 L-Glutamine + Cobyrinate <=> 2 ADP + 2 Phosphate + 2 L-Glutamate + 2 H+ + Cob(II)yrinate diamide in the cytosol. cobyrinate:L-glutamine amido-ligase (ADP-forming) (EC 6.3.5.11), encoded by 665945_._3_._peg_._603.
- ATP + L-Glutamate + tRNA-Glu => PPi + AMP + H+ + L-Glutamyl-tRNA-Glu in the cytosol. L-Glutamate:tRNA(Glu) ligase (AMP-forming) (EC 6.1.1.17, 6.1.1.24), encoded by 665945_._3_._peg_._530.
- 3 H+ + Precorrin 8 <=> Hydrogenobyrinate in the cytosol. Precorrin 8X 11,12-methylmutase (EC 5.4.1.2, 5.4.99.61), encoded by 665945_._3_._peg_._425.
- 6 H2O + 2 Protoporphyrin => 3 O2 + 2 ProtoporphyrinogenIX in the cytosol. Protoporphyrinogen-IX:oxygen oxidoreductase (EC 1.3.3.4), no gene assigned.
- 2 H2O + 2 CO2 + ProtoporphyrinogenIX => O2 + 2 H+ + CoproporphyrinogenIII in the cytosol. Coproporphyrinogen:oxygen oxidoreductase(decarboxylating) (EC 1.3.3.3), no gene assigned.
- 4 CO2 + CoproporphyrinogenIII => 4 H+ + UroporphyrinogenIII in the cytosol. Uroporphyrinogen-III carboxy-lyase (EC 4.1.1.37), no gene assigned.
- 2 S-Adenosyl-L-methionine + UroporphyrinogenIII => 2 S-Adenosyl-homocysteine + H+ + Precorrin 2 in the cytosol. S-Adenosyl-L-methionine:uroporphyrin-III C-methyltransferase (EC 2.1.1.107), no gene assigned.
- NAD + Precorrin 2 => NADH + 2 H+ + Sirohydrochlorin in the cytosol. S-Adenosyl-L-methionine:uroporphyrin-III C-methyltransferase (EC 1.3.1.76), no gene assigned.
- Sirohydrochlorin + Fe2+ => 2 H+ + Siroheme in the cytosol. S-Adenosyl-L-methionine:uroporphyrin-III C-methyltransferase (EC 4.99.1.4), no gene assigned.
- 2 H2O + 4 fe3 => O2 + 4 H+ + 4 Fe2+ in the cytosol. Fe(II):oxygen oxidoreductase (EC 1.16.3.1), no gene assigned.
- Protoporphyrin + Fe2+ <=> Heme + 2 H+ in the cytosol. protoheme ferro-lyase (protoporphyrin-forming) (EC 4.99.1.1), encoded by 665945_._3_._peg_._716.
- ATP + H+ + Cobinamide => Triphosphate + Adenosyl cobinamide in the cytosol. ATP:cobinamide Cobeta-adenosyltransferase (EC 2.5.1.17), no gene assigned.
- GTP + Adenosyl cobinamide => GDP + H+ + Adenosyl cobinamide phosphate in the cytosol. rxn04413 (EC 2.7.1.156), no gene assigned.
- GTP + Adenosyl cobinamide phosphate => PPi + H+ + Adenosylcobinamide-GDP in the cytosol. Adenosyl cobinamide phosphate guanyltransferase (EC 2.7.7.62), no gene assigned.
- alpha-Ribazole + Adenosylcobinamide-GDP => H+ + GMP + Calomide in the cytosol. Adenosylcobalamin 5'-phosphate synthase (EC 2.7.8.26), no gene assigned.
- Nicotinate ribonucleotide + Dimethylbenzimidazole => H+ + Niacin + alpha-Ribazole 5'-phosphate in the cytosol. Nicotinate-nucleotide:dimethylbenzimidazole phospho-D-ribosyltransferase (EC 2.4.2.21), no gene assigned.
- H2O + alpha-Ribazole 5'-phosphate => Phosphate + alpha-Ribazole in the cytosol. alpha-ribazole 5-phosphate phosphatase (EC 3.1.3.73), no gene assigned.